One subsystem of phaeogem Halopteris paniculata, a genome-scale metabolic model of Halopteris paniculata: 3 reactions and 3 genes.

1. L-Arogenate hydro-lyase (decarboxylating)
   H+ + L-arogenate => CO2 + H2O + L-phenylalanine  (cytosol)
   Genes: H_paniculata_contig155_3212_1 and H_paniculata_contig7192_15168_1

2. L-Aspartate:2-oxoglutarate aminotransferase
   L-arogenate + oxaloacetate <=> prephenate + L-aspartate  (cytosol)
   Genes: H_paniculata_contig1676_3810_1

3. L-arogenate:2-oxoglutarate aminotransferase
   L-arogenate + 2-oxoglutarate <=> prephenate + L-glutamate  (cytosol)
   Genes: H_paniculata_contig1676_3810_1

Subsystem: L-phenylalanine biosynthesis II